Lipid IV(A) biosynthesis in Nitrobacter winogradskyi Nb-255

Class: Glycolipid biosynthesis. Proteins placed by automatic annotation (unreviewed entries).

Sub-pathway: lipid IV(A) from (3R)-3-hydroxytetradecanoyl-[acyl-carrier-protein] and UDP-N-acetyl-alpha-D-glucosamine
Step 1 of 6: acyl-[acyl-carrier-protein]--UDP-N-acetylglucosamine O-acyltransferase (EC 2.3.1.129). Genes: lpxA (Nwi_1848, Q3SRI3)
  a (3R)-hydroxyacyl-[ACP] + UDP-N-acetyl-alpha-D-glucosamine = a UDP-3-O-[(3R)-3-hydroxyacyl]-N-acetyl-alpha-D-glucosamine + holo-[ACP] [RHEA:67812]
Step 2 of 6: UDP-3-O-acyl-N-acetylglucosamine deacetylase (EC 3.5.1.108). Genes: lpxC (Nwi_1059, Q3STS0)
  a UDP-3-O-[(3R)-3-hydroxyacyl]-N-acetyl-alpha-D-glucosamine + H2O = a UDP-3-O-[(3R)-3-hydroxyacyl]-alpha-D-glucosamine + acetate [RHEA:67816]
